Glycogen biosynthesis in Haliangium ochraceum DSM 14365

Class: Glycan biosynthesis. Proteins placed by automatic annotation (unreviewed entries).

Member: glucose-1-phosphate adenylyltransferase (EC 2.7.7.27). Genes: glgC (Hoch_5800, D0LHD1)
  alpha-D-glucose 1-phosphate + ATP + H(+) = ADP-alpha-D-glucose + diphosphate [RHEA:12120]
Member: starch synthase (EC 2.4.1.21). Genes: glgA (Hoch_6185, D0LMH3)
  [(1->4)-alpha-D-glucosyl](n) + ADP-alpha-D-glucose = [(1->4)-alpha-D-glucosyl](n+1) + ADP + H(+) [RHEA:18189]
Other members. Genes: glgB (Hoch_4095, D0LJL9)
